Phospholipid metabolism in Thrips palmi

Class: Lipid metabolism. Proteins placed by automatic annotation (unreviewed entries).

Other members. Genes: LOC117647684 (A0A6P8YZ62), LOC117650267 (A0A6P8ZVS6)
